Vitamin B6 metabolism - Saccharomonospora xinjiangensis
KEGG pathway sacc00750
Organism: Saccharomonospora xinjiangensis (Prokaryotes > Bacteria > Actinomycetota > Saccharomonospora)
The steps and any description are KEGG's general ones. This genome's genes are matched to them by orthology.
Class: Metabolism > Metabolism of cofactors and vitamins

Reactions:
- 2-Oxo-3-hydroxy-4-phosphobutanoate <=> O-Phospho-4-hydroxy-L-threonine. O-Phospho-4-hydroxy-L-threonine + 2-Oxoglutarate <=> 2-Oxo-3-hydroxy-4-phosphobutanoate + L-Glutamate (R05085, EC 2.6.1.52). Catalysed by phosphoserine aminotransferase: serC (EYD13_18740).
- Pyridoxine phosphate => Pyridoxal phosphate. Pyridoxine phosphate + Oxygen <=> Hydrogen peroxide + Pyridoxal phosphate (R00278, EC 1.4.3.5). Catalysed by pyridoxamine 5'-phosphate oxidase: pdxH (EYD13_18715).
- D-Ribose 5-phosphate + D-Glyceraldehyde 3-phosphate + L-Glutamine => Pyridoxal phosphate. D-Ribose 5-phosphate + D-Glyceraldehyde 3-phosphate + L-Glutamine <=> Pyridoxal phosphate + L-Glutamate + 3 H2O + Orthophosphate (R10089, EC 4.3.3.6). Catalysed by pyridoxal 5'-phosphate synthase pdxS subunit: pdxS (EYD13_08550); pyridoxal 5'-phosphate synthase pdxT subunit: pdxT (EYD13_08570).
- O-Phospho-4-hydroxy-L-threonine => 4-Hydroxy-L-threonine. O-Phospho-4-hydroxy-L-threonine + H2O <=> 4-Hydroxy-L-threonine + Orthophosphate (R05086, EC 4.2.3.1). Catalysed by threonine synthase: thrC1 (EYD13_04310), thrC2 (EYD13_06890), thrC3 (EYD13_16540).
- Pyridoxine <=> Pyridoxal. Pyridoxine + NADP+ <=> Pyridoxal + NADPH + H+ (R01708, EC 1.1.1.65). Catalysed by pyridoxine 4-dehydrogenase: ydbC (EYD13_07960).
- Pyridoxine <=> Pyridoxal. Pyridoxine + Oxygen <=> Pyridoxal + Hydrogen peroxide (R01711, EC 1.4.3.5). Catalysed by pyridoxamine 5'-phosphate oxidase: pdxH.
- Pyridoxamine phosphate => Pyridoxal phosphate. Pyridoxamine phosphate + H2O + Oxygen <=> Pyridoxal phosphate + Ammonia + Hydrogen peroxide (R00277, EC 1.4.3.5). Catalysed by pyridoxamine 5'-phosphate oxidase: pdxH.
- Pyridoxamine <=> Pyridoxal. Pyridoxamine + H2O + Oxygen <=> Pyridoxal + Ammonia + Hydrogen peroxide (R01710, EC 1.4.3.5). Catalysed by pyridoxamine 5'-phosphate oxidase: pdxH.

Compounds on the reference map, across all species:
Pyridoxal phosphate; L-Glutamine; D-Ribose 5-phosphate; D-Glyceraldehyde 3-phosphate; Succinate semialdehyde; Pyridoxal; Glycolaldehyde; D-Erythrose 4-phosphate; Pyridoxine; Pyridoxamine; Pyridoxine phosphate; Pyridoxamine phosphate; 4-Pyridoxate; 4-Pyridoxolactone; 2-(Acetamidomethylene)succinate; 3-Hydroxy-2-methylpyridine-5-carboxylate; 4-Phospho-D-erythronate; 2-(Hydroxymethyl)-4-oxobutanoate; 3-Hydroxy-2-methylpyridine-4,5-dicarboxylate; 2-(Hydroxymethyl)-3-(acetamidomethylene)succinate; 3-Hydroxy-4-hydroxymethyl-2-methylpyridine-5-carboxylate; 2-Methyl-3-hydroxy-5-formylpyridine-4-carboxylate; Isopyridoxal; 5-Pyridoxolactone; 2-Oxo-3-hydroxy-4-phosphobutanoate; O-Phospho-4-hydroxy-L-threonine; 4-Hydroxy-L-threonine; 2-Amino-3-oxo-4-phosphonooxybutyrate; 3-Amino-2-oxopropyl phosphate

Modules complete in this genome:
- Pyridoxal phosphate biosynthesis, R5P + glyceraldehyde-3P + glutamine => pyridoxal-P (M00916)

Related pathways:
- Glycolysis / Gluconeogenesis; Pentose phosphate pathway; Glyoxylate and dicarboxylate metabolism; Butanoate metabolism; Thiamine metabolism
